Organism: Helicobacter hepaticus ATCC 51449. Proteins placed by automatic annotation (unreviewed entries).

Other members. Genes: ribD (HH_0838, Q7VHX4)

Pathway: riboflavin biosynthesis (cofactor biosynthesis) in Helicobacter hepaticus ATCC 51449.
